# Cell cycle organisation > mitosis and meiosis > sister chromatid separation > spindle assembly checkpoint machinery > checkpoint protein (RAD17)

Organism: Sorghum bicolor
Source: MapMan bin assignment (PLAZA 5.0)

Genes assigned to this bin (1):
- LOC8054300 (uncharacterized LOC8054300)

Identifier: 13.3.4.5.8
Parent bin: Cell cycle organisation > mitosis and meiosis > sister chromatid separation > spindle assembly checkpoint machinery
